Pathway: Purine metabolism - Desulfocurvibacter africanus subsp. africanus
KEGG pathway daf00230
Organism: Desulfocurvibacter africanus subsp. africanus (Prokaryotes > Bacteria > Thermodesulfobacteriota > Desulfocurvibacter)
Projected from a reference pathway through KEGG orthologs, so not all of it need apply to this organism.
Only part of this genome's gene assignments is listed here.
Class: Metabolism > Nucleotide metabolism

## Reactions
* 1-(5-Phospho-D-ribosyl)-5-amino-4-imidazolecarboxylate <=> 1-(5'-Phosphoribosyl)-5-amino-4-(N-succinocarboxamide)-imidazole. ATP + 1-(5-Phospho-D-ribosyl)-5-amino-4-imidazolecarboxylate + L-Aspartate <=> ADP + Orthophosphate + 1-(5'-Phosphoribosyl)-5-amino-4-(N-succinocarboxamide)-imidazole (R04591, EC 6.3.2.6). Catalysed by phosphoribosylaminoimidazole-succinocarboxamide synthase: Desaf_3204.
* 1-(5'-Phosphoribosyl)-5-amino-4-imidazolecarboxamide => 1-(5'-Phosphoribosyl)-5-formamido-4-imidazolecarboxamide. 10-Formyltetrahydrofolate + 1-(5'-Phosphoribosyl)-5-amino-4-imidazolecarboxamide <=> Tetrahydrofolate + 1-(5'-Phosphoribosyl)-5-formamido-4-imidazolecarboxamide (R04560, EC 2.1.2.3). Catalysed by phosphoribosylaminoimidazolecarboxamide formyltransferase / IMP cyclohydrolase: Desaf_1854.
* 1-(5'-Phosphoribosyl)-5-formamido-4-imidazolecarboxamide <=> IMP. IMP + H2O <=> 1-(5'-Phosphoribosyl)-5-formamido-4-imidazolecarboxamide (R01127, EC 3.5.4.10). Catalysed by phosphoribosylaminoimidazolecarboxamide formyltransferase / IMP cyclohydrolase: Desaf_1854.
* Inosine <=> Hypoxanthine. Inosine + Orthophosphate <=> Hypoxanthine + alpha-D-Ribose 1-phosphate (R01863, EC 2.4.2.1). Catalysed by purine-nucleoside phosphorylase: Desaf_2266.
* Hypoxanthine => Xanthine. Hypoxanthine + NAD+ + H2O <=> Xanthine + NADH + H+ (R01768, EC 1.17.1.4). Catalysed by xanthine dehydrogenase YagR molybdenum-binding subunit: Desaf_2569; xanthine dehydrogenase YagT iron-sulfur-binding subunit: Desaf_2567.
* Xanthine => Urate. Xanthine + NAD+ + H2O <=> Urate + NADH + H+ (R02103, EC 1.17.1.4). Catalysed by xanthine dehydrogenase YagR molybdenum-binding subunit: Desaf_2569; xanthine dehydrogenase YagT iron-sulfur-binding subunit: Desaf_2567.
* ADP <=> ATP. ATP + NDP <=> ADP + Nucleoside triphosphate (R00331, EC 2.7.4.6). Catalysed by nucleoside-diphosphate kinase: Desaf_2143.
* GDP <=> GTP. ATP + GDP <=> ADP + GTP (R00330, EC 2.7.4.6). Catalysed by nucleoside-diphosphate kinase: Desaf_2143.
* Guanosine <=> Guanine. Guanosine + Orthophosphate <=> Guanine + alpha-D-Ribose 1-phosphate (R02147, EC 2.4.2.1). Catalysed by purine-nucleoside phosphorylase: Desaf_2266.
* D-Ribose 5-phosphate => 5-Phospho-alpha-D-ribose 1-diphosphate. ATP + D-Ribose 5-phosphate <=> AMP + 5-Phospho-alpha-D-ribose 1-diphosphate (R01049, EC 2.7.6.1). Catalysed by ribose-phosphate pyrophosphokinase: Desaf_2308.
* Adenine <=> Deoxyadenosine. Deoxyadenosine + Orthophosphate <=> Adenine + 2-Deoxy-D-ribose 1-phosphate (R02557, EC 2.4.2.1). Catalysed by purine-nucleoside phosphorylase: Desaf_2266.
* dADP <=> dATP. ATP + dADP <=> ADP + dATP (R01137, EC 2.7.4.6). Catalysed by nucleoside-diphosphate kinase: Desaf_2143.
* Deoxyinosine <=> Hypoxanthine. Deoxyinosine + Orthophosphate <=> Hypoxanthine + 2-Deoxy-D-ribose 1-phosphate (R02748, EC 2.4.2.1). Catalysed by purine-nucleoside phosphorylase: Desaf_2266.
* Adenosine <=> AMP. ATP + Adenosine <=> ADP + AMP (R00185, EC 2.7.1.20). Catalysed by adenosine kinase: Desaf_3783.
* Adenosine <=> Adenine. Adenosine + Orthophosphate <=> Adenine + alpha-D-Ribose 1-phosphate (R01561, EC 2.4.2.1). Catalysed by purine-nucleoside phosphorylase: Desaf_2266.
* Xanthine => Xanthosine 5'-phosphate. Xanthosine 5'-phosphate + Diphosphate <=> Xanthine + 5-Phospho-alpha-D-ribose 1-diphosphate (R02142, EC 2.4.2.22). Catalysed by xanthine phosphoribosyltransferase: Desaf_1264.
* Xanthosine <=> Xanthine. Xanthosine + Orthophosphate <=> Xanthine + alpha-D-Ribose 1-phosphate (R02297, EC 2.4.2.1). Catalysed by purine-nucleoside phosphorylase: Desaf_2266.
* Guanine => GMP. GMP + Diphosphate <=> Guanine + 5-Phospho-alpha-D-ribose 1-diphosphate (R01229, EC 2.4.2.22). Catalysed by xanthine phosphoribosyltransferase: Desaf_1264.
* dGDP <=> dGTP. ATP + dGDP <=> ADP + dGTP (R01857, EC 2.7.4.6). Catalysed by nucleoside-diphosphate kinase: Desaf_2143.
* dZDP => dZTP. dZDP + ATP <=> dZTP + ADP (R12853, EC 2.7.4.6). Catalysed by nucleoside-diphosphate kinase: Desaf_2143.
* Deoxyguanosine <=> Guanine. Deoxyguanosine + Orthophosphate <=> Guanine + 2-Deoxy-D-ribose 1-phosphate (R01969, EC 2.4.2.1). Catalysed by purine-nucleoside phosphorylase: Desaf_2266.
* GTP => Guanosine 3'-diphosphate 5'-triphosphate. ATP + GTP <=> AMP + Guanosine 3'-diphosphate 5'-triphosphate (R00429, EC 2.7.6.5). Catalysed by GTP diphosphokinase / guanosine-3',5'-bis(diphosphate) 3'-diphosphatase: Desaf_2427, Desaf_2448.
* Guanosine 3',5'-bis(diphosphate) <=> GDP. Guanosine 3',5'-bis(diphosphate) + H2O <=> GDP + Diphosphate (R00336, EC 3.1.7.2). Catalysed by GTP diphosphokinase / guanosine-3',5'-bis(diphosphate) 3'-diphosphatase: Desaf_2427, Desaf_2448.
* IDP <=> ITP. ATP + IDP <=> ADP + ITP (R00722, EC 2.7.4.6). Catalysed by nucleoside-diphosphate kinase: Desaf_2143.
* alpha-D-Ribose 1-phosphate <=> D-Ribose 5-phosphate (R01057, EC 5.4.2.2). Catalysed by phosphoglucomutase: Desaf_0487; phosphomannomutase / phosphoglucomutase: Desaf_2414.
* dIDP <=> dITP. ATP + dIDP <=> ADP + dITP (R03530, EC 2.7.4.6). Catalysed by nucleoside-diphosphate kinase: Desaf_2143.
* 2',3'-Cyclic AMP => 3'-AMP. 2',3'-Cyclic AMP + H2O <=> 3'-AMP (R03537, EC 3.1.4.16). Catalysed by 2',3'-cyclic-nucleotide 2'-phosphodiesterase: Desaf_1592.
* 2',3'-Cyclic GMP => Guanosine 3'-phosphate. 2',3'-Cyclic GMP + H2O <=> Guanosine 3'-phosphate (R05135, EC 3.1.4.16). Catalysed by 2',3'-cyclic-nucleotide 2'-phosphodiesterase: Desaf_1592.
* Sulfate => Adenylyl sulfate. ATP + Sulfate <=> Diphosphate + Adenylyl sulfate (R00529, EC 2.7.7.4). Catalysed by sulfate adenylyltransferase: Desaf_2972.

## Modules complete in this genome
* Adenine ribonucleotide biosynthesis, IMP => ADP,ATP (M00049)
* PRPP biosynthesis, ribose-5P => PRPP (M00005)
